LOC_Os03g07830 targets (part 7 of 9)
Oryza sativa Japonica Group, PlantRegMap

Genes with the motif in their promoter, continued:
LOC_Os08g05260, LOC_Os08g05270, LOC_Os08g05290, LOC_Os08g05330, LOC_Os08g05430, LOC_Os08g05460, LOC_Os08g05470, LOC_Os08g05480, LOC_Os08g05490, LOC_Os08g05510, LOC_Os08g05530, LOC_Os08g05540, LOC_Os08g05550, LOC_Os08g05560, LOC_Os08g05610, LOC_Os08g05650, LOC_Os08g05660, LOC_Os08g05780, LOC_Os08g05810, LOC_Os08g05820, LOC_Os08g05880, LOC_Os08g05900, LOC_Os08g05950, LOC_Os08g05990, LOC_Os08g06040,
LOC_Os08g06070, LOC_Os08g06130, LOC_Os08g06150, LOC_Os08g06160, LOC_Os08g06200, LOC_Os08g06220, LOC_Os08g06230, LOC_Os08g06240, LOC_Os08g06260, LOC_Os08g06270, LOC_Os08g06344, LOC_Os08g06360, LOC_Os08g06474, LOC_Os08g06490, LOC_Os08g06520, LOC_Os08g06530, LOC_Os08g06600, LOC_Os08g06620, LOC_Os08g06630, LOC_Os08g06680, LOC_Os08g06720, LOC_Os08g06730, LOC_Os08g06770, LOC_Os08g06810, LOC_Os08g06830,
LOC_Os08g06840, LOC_Os08g06870, LOC_Os08g06880, LOC_Os08g07000, LOC_Os08g07020, LOC_Os08g07040, LOC_Os08g07050, LOC_Os08g07090, LOC_Os08g07140, LOC_Os08g07170, LOC_Os08g07300, LOC_Os08g07450, LOC_Os08g07480, LOC_Os08g07510, LOC_Os08g07520, LOC_Os08g07530, LOC_Os08g07640, LOC_Os08g07840, LOC_Os08g07850, LOC_Os08g07860, LOC_Os08g08040, LOC_Os08g08050, LOC_Os08g08060, LOC_Os08g08080, LOC_Os08g08120,
LOC_Os08g08150, LOC_Os08g08160, LOC_Os08g08170, LOC_Os08g08220, LOC_Os08g08230, LOC_Os08g08260, LOC_Os08g08310, LOC_Os08g08320, LOC_Os08g08380, LOC_Os08g08400, LOC_Os08g08500, LOC_Os08g08570, LOC_Os08g08630, LOC_Os08g08655, LOC_Os08g08740, LOC_Os08g08760, LOC_Os08g08860, LOC_Os08g08890, LOC_Os08g08950, LOC_Os08g09100, LOC_Os08g09160, LOC_Os08g09170, LOC_Os08g09180, LOC_Os08g09210, LOC_Os08g09230,
LOC_Os08g09320, LOC_Os08g09350, LOC_Os08g09360, LOC_Os08g09370, LOC_Os08g09400, LOC_Os08g09450, LOC_Os08g09590, LOC_Os08g09640, LOC_Os08g09650, LOC_Os08g09680, LOC_Os08g09715, LOC_Os08g09780, LOC_Os08g09820, LOC_Os08g09830, LOC_Os08g09900, LOC_Os08g09910, LOC_Os08g09920, LOC_Os08g09930, LOC_Os08g09970, LOC_Os08g10010, LOC_Os08g10150, LOC_Os08g10240, LOC_Os08g10244, LOC_Os08g10250, LOC_Os08g10280,
LOC_Os08g10360, LOC_Os08g10380, LOC_Os08g10400, LOC_Os08g10410, LOC_Os08g10460, LOC_Os08g10470, LOC_Os08g10570, LOC_Os08g10620, LOC_Os08g10649, LOC_Os08g10710, LOC_Os08g10730, LOC_Os08g10740, LOC_Os08g10780, LOC_Os08g10790, LOC_Os08g10890, LOC_Os08g10930, LOC_Os08g11040, LOC_Os08g11050, LOC_Os08g11060, LOC_Os08g11100, LOC_Os08g11170, LOC_Os08g11270, LOC_Os08g11310, LOC_Os08g11410, LOC_Os08g11490,
LOC_Os08g11510, LOC_Os08g11520, LOC_Os08g11550, LOC_Os08g11760, LOC_Os08g11810, LOC_Os08g11920, LOC_Os08g11970, LOC_Os08g11980, LOC_Os08g12080, LOC_Os08g12100, LOC_Os08g12330, LOC_Os08g12350, LOC_Os08g12420, LOC_Os08g12580, LOC_Os08g12670, LOC_Os08g12680, LOC_Os08g12840, LOC_Os08g12850, LOC_Os08g12910, LOC_Os08g12960, LOC_Os08g13000, LOC_Os08g13030, LOC_Os08g13060, LOC_Os08g13070, LOC_Os08g13090,
LOC_Os08g13170, LOC_Os08g13240, LOC_Os08g13250, LOC_Os08g13300, LOC_Os08g13450, LOC_Os08g13480, LOC_Os08g13490, LOC_Os08g13530, LOC_Os08g13580, LOC_Os08g13600, LOC_Os08g13650, LOC_Os08g13690, LOC_Os08g13710, LOC_Os08g13730, LOC_Os08g13770, LOC_Os08g13850, LOC_Os08g13860, LOC_Os08g13900, LOC_Os08g13980, LOC_Os08g13990, LOC_Os08g14020, LOC_Os08g14170, LOC_Os08g14190, LOC_Os08g14250, LOC_Os08g14270,
LOC_Os08g14310, LOC_Os08g14370, LOC_Os08g14380, LOC_Os08g14420, LOC_Os08g14480, LOC_Os08g14490, LOC_Os08g14540, LOC_Os08g14550, LOC_Os08g14580, LOC_Os08g14650, LOC_Os08g14790, LOC_Os08g14900, LOC_Os08g14920, LOC_Os08g14970, LOC_Os08g15000, LOC_Os08g15070, LOC_Os08g15080, LOC_Os08g15090, LOC_Os08g15170, LOC_Os08g15230, LOC_Os08g15340, LOC_Os08g15430, LOC_Os08g15444, LOC_Os08g15450, LOC_Os08g15490,
LOC_Os08g15600, LOC_Os08g15620, LOC_Os08g15650, LOC_Os08g15890, LOC_Os08g15960, LOC_Os08g15970, LOC_Os08g16050, LOC_Os08g16110, LOC_Os08g16130, LOC_Os08g16150, LOC_Os08g16170, LOC_Os08g16350, LOC_Os08g16410, LOC_Os08g16420, LOC_Os08g16470, LOC_Os08g16570, LOC_Os08g16600, LOC_Os08g16610, LOC_Os08g16630, LOC_Os08g16670, LOC_Os08g16680, LOC_Os08g16700, LOC_Os08g16720, LOC_Os08g16730, LOC_Os08g16740,
LOC_Os08g16780, LOC_Os08g16800, LOC_Os08g16840, LOC_Os08g16850, LOC_Os08g16910, LOC_Os08g16950, LOC_Os08g17000, LOC_Os08g17050, LOC_Os08g17060, LOC_Os08g17080, LOC_Os08g17110, LOC_Os08g17130, LOC_Os08g17220, LOC_Os08g17270, LOC_Os08g17320, LOC_Os08g17350, LOC_Os08g17430, LOC_Os08g17450, LOC_Os08g17540, LOC_Os08g17560, LOC_Os08g17630, LOC_Os08g17650, LOC_Os08g17655, LOC_Os08g17680, LOC_Os08g17770,
LOC_Os08g17800, LOC_Os08g17810, LOC_Os08g17830, LOC_Os08g17870, LOC_Os08g17880, LOC_Os08g17900, LOC_Os08g17950, LOC_Os08g17960, LOC_Os08g18000, LOC_Os08g18030, LOC_Os08g18044, LOC_Os08g18060, LOC_Os08g18070, LOC_Os08g18079, LOC_Os08g18100, LOC_Os08g18140, LOC_Os08g18860, LOC_Os08g18870, LOC_Os08g18894, LOC_Os08g18910, LOC_Os08g18950, LOC_Os08g18970, LOC_Os08g19000, LOC_Os08g19105, LOC_Os08g19130,
LOC_Os08g19140, LOC_Os08g19230, LOC_Os08g19310, LOC_Os08g19320, LOC_Os08g19330, LOC_Os08g19360, LOC_Os08g19660, LOC_Os08g19790, LOC_Os08g19810, LOC_Os08g19820, LOC_Os08g19850, LOC_Os08g19880, LOC_Os08g19930, LOC_Os08g20020, LOC_Os08g20100, LOC_Os08g20120, LOC_Os08g20270, LOC_Os08g20290, LOC_Os08g20359, LOC_Os08g20379, LOC_Os08g20420, LOC_Os08g20440, LOC_Os08g20480, LOC_Os08g20492, LOC_Os08g20610,
LOC_Os08g20630, LOC_Os08g20636, LOC_Os08g20644, LOC_Os08g20750, LOC_Os08g20937, LOC_Os08g21180, LOC_Os08g21280, LOC_Os08g21360, LOC_Os08g21370, LOC_Os08g21380, LOC_Os08g21450, LOC_Os08g21541, LOC_Os08g21554, LOC_Os08g21770, LOC_Os08g21790, LOC_Os08g21869, LOC_Os08g21879, LOC_Os08g21920, LOC_Os08g21940, LOC_Os08g21990, LOC_Os08g22012, LOC_Os08g22018, LOC_Os08g22020, LOC_Os08g22036, LOC_Os08g22054,
LOC_Os08g22130, LOC_Os08g22200, LOC_Os08g22284, LOC_Os08g22300, LOC_Os08g22354, LOC_Os08g22400, LOC_Os08g22550, LOC_Os08g22600, LOC_Os08g22680, LOC_Os08g22740, LOC_Os08g22840, LOC_Os08g22930, LOC_Os08g22950, LOC_Os08g22980, LOC_Os08g23030, LOC_Os08g23060, LOC_Os08g23100, LOC_Os08g23110, LOC_Os08g23160, LOC_Os08g23189, LOC_Os08g23220, LOC_Os08g23240, LOC_Os08g23260, LOC_Os08g23330, LOC_Os08g23350,
LOC_Os08g23370, LOC_Os08g23440, LOC_Os08g23460, LOC_Os08g23550, LOC_Os08g23600, LOC_Os08g23670, LOC_Os08g23700, LOC_Os08g23730, LOC_Os08g23740, LOC_Os08g23760, LOC_Os08g23780, LOC_Os08g23790, LOC_Os08g23820, LOC_Os08g23829, LOC_Os08g23849, LOC_Os08g23880, LOC_Os08g23900, LOC_Os08g23910, LOC_Os08g23980, LOC_Os08g24030, LOC_Os08g24070, LOC_Os08g24090, LOC_Os08g24110, LOC_Os08g24190, LOC_Os08g24210,
LOC_Os08g24360, LOC_Os08g24370, LOC_Os08g24510, LOC_Os08g24550, LOC_Os08g24730, LOC_Os08g24740, LOC_Os08g24760, LOC_Os08g24870, LOC_Os08g24920, LOC_Os08g24946, LOC_Os08g25040, LOC_Os08g25060, LOC_Os08g25080, LOC_Os08g25090, LOC_Os08g25100, LOC_Os08g25120, LOC_Os08g25210, LOC_Os08g25340, LOC_Os08g25350, LOC_Os08g25380, LOC_Os08g25390, LOC_Os08g25410, LOC_Os08g25430, LOC_Os08g25450, LOC_Os08g25460,
LOC_Os08g25470, LOC_Os08g25560, LOC_Os08g25660, LOC_Os08g25700, LOC_Os08g25710, LOC_Os08g25760, LOC_Os08g25799, LOC_Os08g25830, LOC_Os08g25950, LOC_Os08g26080, LOC_Os08g26160, LOC_Os08g26270, LOC_Os08g26280, LOC_Os08g26409, LOC_Os08g26420, LOC_Os08g26460, LOC_Os08g26470, LOC_Os08g26490, LOC_Os08g26544, LOC_Os08g26680, LOC_Os08g26740, LOC_Os08g26800, LOC_Os08g26810, LOC_Os08g26860, LOC_Os08g26920,
LOC_Os08g26960, LOC_Os08g27070, LOC_Os08g27090, LOC_Os08g27100, LOC_Os08g27190, LOC_Os08g27230, LOC_Os08g27240, LOC_Os08g27290, LOC_Os08g27330, LOC_Os08g27410, LOC_Os08g27440, LOC_Os08g27470, LOC_Os08g27630, LOC_Os08g27660, LOC_Os08g27674, LOC_Os08g27676, LOC_Os08g27678, LOC_Os08g27710, LOC_Os08g27720, LOC_Os08g27759, LOC_Os08g27950, LOC_Os08g27970, LOC_Os08g28000, LOC_Os08g28030, LOC_Os08g28050,
LOC_Os08g28120, LOC_Os08g28180, LOC_Os08g28200, LOC_Os08g28300, LOC_Os08g28360, LOC_Os08g28510, LOC_Os08g28690, LOC_Os08g28700, LOC_Os08g28710, LOC_Os08g28730, LOC_Os08g28740, LOC_Os08g28780, LOC_Os08g28790, LOC_Os08g28810, LOC_Os08g28890, LOC_Os08g28980, LOC_Os08g29150, LOC_Os08g29180, LOC_Os08g29200, LOC_Os08g29320, LOC_Os08g29340, LOC_Os08g29370, LOC_Os08g29390, LOC_Os08g29430, LOC_Os08g29520,
LOC_Os08g29560, LOC_Os08g29600, LOC_Os08g29650, LOC_Os08g29669, LOC_Os08g29680, LOC_Os08g29690, LOC_Os08g29740, LOC_Os08g29790, LOC_Os08g29900, LOC_Os08g29950, LOC_Os08g29970, LOC_Os08g30095, LOC_Os08g30230, LOC_Os08g30240, LOC_Os08g30290, LOC_Os08g30300, LOC_Os08g30360, LOC_Os08g30430, LOC_Os08g30460, LOC_Os08g30634, LOC_Os08g30690, LOC_Os08g30770, LOC_Os08g30780, LOC_Os08g30810, LOC_Os08g30830,
LOC_Os08g30870, LOC_Os08g30910, LOC_Os08g30980, LOC_Os08g31070, LOC_Os08g31080, LOC_Os08g31110, LOC_Os08g31120, LOC_Os08g31180, LOC_Os08g31190, LOC_Os08g31200, LOC_Os08g31210, LOC_Os08g31260, LOC_Os08g31270, LOC_Os08g31290, LOC_Os08g31300, LOC_Os08g31340, LOC_Os08g31360, LOC_Os08g31390, LOC_Os08g31410, LOC_Os08g31430, LOC_Os08g31450, LOC_Os08g31460, LOC_Os08g31520, LOC_Os08g31550, LOC_Os08g31590,
LOC_Os08g31600, LOC_Os08g31660, LOC_Os08g31700, LOC_Os08g31740, LOC_Os08g31769, LOC_Os08g31810, LOC_Os08g31814, LOC_Os08g31820, LOC_Os08g31840, LOC_Os08g31860, LOC_Os08g31900, LOC_Os08g31930, LOC_Os08g31950, LOC_Os08g31960, LOC_Os08g31970, LOC_Os08g32060, LOC_Os08g32070, LOC_Os08g32090, LOC_Os08g32130, LOC_Os08g32290, LOC_Os08g32310, LOC_Os08g32330, LOC_Os08g32350, LOC_Os08g32360, LOC_Os08g32370,
LOC_Os08g32380, LOC_Os08g32390, LOC_Os08g32400, LOC_Os08g32410, LOC_Os08g32420, LOC_Os08g32430, LOC_Os08g32510, LOC_Os08g32540, LOC_Os08g32550, LOC_Os08g32560, LOC_Os08g32570, LOC_Os08g32600, LOC_Os08g32610, LOC_Os08g32690, LOC_Os08g32710, LOC_Os08g32720, LOC_Os08g32770, LOC_Os08g32800, LOC_Os08g32820, LOC_Os08g32900, LOC_Os08g32990, LOC_Os08g33010, LOC_Os08g33090, LOC_Os08g33100, LOC_Os08g33120,
LOC_Os08g33140, LOC_Os08g33154, LOC_Os08g33200, LOC_Os08g33370, LOC_Os08g33400, LOC_Os08g33440, LOC_Os08g33460, LOC_Os08g33470, LOC_Os08g33540, LOC_Os08g33570, LOC_Os08g33620, LOC_Os08g33630, LOC_Os08g33650, LOC_Os08g33700, LOC_Os08g33720, LOC_Os08g33740, LOC_Os08g33800, LOC_Os08g33880, LOC_Os08g33900, LOC_Os08g33920, LOC_Os08g33960, LOC_Os08g34040, LOC_Os08g34100, LOC_Os08g34150, LOC_Os08g34160,
LOC_Os08g34270, LOC_Os08g34290, LOC_Os08g34330, LOC_Os08g34340, LOC_Os08g34370, LOC_Os08g34510, LOC_Os08g34620, LOC_Os08g34640, LOC_Os08g34680, LOC_Os08g34690, LOC_Os08g34730, LOC_Os08g34740, LOC_Os08g34750, LOC_Os08g34760, LOC_Os08g34790, LOC_Os08g34830, LOC_Os08g34850, LOC_Os08g34870, LOC_Os08g34910, LOC_Os08g34920, LOC_Os08g34940, LOC_Os08g34960, LOC_Os08g34990, LOC_Os08g35040, LOC_Os08g35050,
LOC_Os08g35060, LOC_Os08g35090, LOC_Os08g35130, LOC_Os08g35140, LOC_Os08g35150, LOC_Os08g35240, LOC_Os08g35340, LOC_Os08g35410, LOC_Os08g35460, LOC_Os08g35490, LOC_Os08g35520, LOC_Os08g35530, LOC_Os08g35550, LOC_Os08g35610, LOC_Os08g35640, LOC_Os08g35665, LOC_Os08g35700, LOC_Os08g35730, LOC_Os08g35740, LOC_Os08g35790, LOC_Os08g35830, LOC_Os08g35850, LOC_Os08g35870, LOC_Os08g35880, LOC_Os08g35900,
LOC_Os08g35930, LOC_Os08g35960, LOC_Os08g35980, LOC_Os08g35990, LOC_Os08g36060, LOC_Os08g36090, LOC_Os08g36150, LOC_Os08g36230, LOC_Os08g36270, LOC_Os08g36410, LOC_Os08g36470, LOC_Os08g36560, LOC_Os08g36570, LOC_Os08g36600, LOC_Os08g36610, LOC_Os08g36660, LOC_Os08g36690, LOC_Os08g36700, LOC_Os08g36750, LOC_Os08g36760, LOC_Os08g36790, LOC_Os08g36800, LOC_Os08g36810, LOC_Os08g36820, LOC_Os08g36850,
LOC_Os08g36930, LOC_Os08g36960, LOC_Os08g36970, LOC_Os08g36994, LOC_Os08g37020, LOC_Os08g37070, LOC_Os08g37080, LOC_Os08g37090, LOC_Os08g37104, LOC_Os08g37120, LOC_Os08g37130, LOC_Os08g37140, LOC_Os08g37240, LOC_Os08g37250, LOC_Os08g37260, LOC_Os08g37280, LOC_Os08g37290, LOC_Os08g37310, LOC_Os08g37320, LOC_Os08g37340, LOC_Os08g37345, LOC_Os08g37380, LOC_Os08g37560, LOC_Os08g37605, LOC_Os08g37630,
LOC_Os08g37750, LOC_Os08g37800, LOC_Os08g37810, LOC_Os08g37904, LOC_Os08g37920, LOC_Os08g37940, LOC_Os08g37950, LOC_Os08g37960, LOC_Os08g38000, LOC_Os08g38160, LOC_Os08g38210, LOC_Os08g38220, LOC_Os08g38280, LOC_Os08g38300, LOC_Os08g38330, LOC_Os08g38340, LOC_Os08g38350, LOC_Os08g38420, LOC_Os08g38450, LOC_Os08g38490, LOC_Os08g38560, LOC_Os08g38570, LOC_Os08g38640, LOC_Os08g38660, LOC_Os08g38670,
LOC_Os08g38680, LOC_Os08g38690, LOC_Os08g38730, LOC_Os08g38790, LOC_Os08g38830, LOC_Os08g38860, LOC_Os08g38870, LOC_Os08g38950, LOC_Os08g39030, LOC_Os08g39050, LOC_Os08g39070, LOC_Os08g39130, LOC_Os08g39140, LOC_Os08g39174, LOC_Os08g39200, LOC_Os08g39230, LOC_Os08g39260, LOC_Os08g39290, LOC_Os08g39340, LOC_Os08g39440, LOC_Os08g39470, LOC_Os08g39480, LOC_Os08g39600, LOC_Os08g39650, LOC_Os08g39670,
LOC_Os08g39810, LOC_Os08g39830, LOC_Os08g39880, LOC_Os08g39960, LOC_Os08g39970, LOC_Os08g40010, LOC_Os08g40020, LOC_Os08g40030, LOC_Os08g40070, LOC_Os08g40100, LOC_Os08g40110, LOC_Os08g40120, LOC_Os08g40140, LOC_Os08g40170, LOC_Os08g40180, LOC_Os08g40190, LOC_Os08g40210, LOC_Os08g40230, LOC_Os08g40240, LOC_Os08g40250, LOC_Os08g40370, LOC_Os08g40410, LOC_Os08g40510, LOC_Os08g40555, LOC_Os08g40610,
LOC_Os08g40630, LOC_Os08g40670, LOC_Os08g40720, LOC_Os08g40750, LOC_Os08g40780, LOC_Os08g40800, LOC_Os08g40810, LOC_Os08g40860, LOC_Os08g40910, LOC_Os08g40919, LOC_Os08g40960, LOC_Os08g41000, LOC_Os08g41010, LOC_Os08g41250, LOC_Os08g41260, LOC_Os08g41300, LOC_Os08g41350, LOC_Os08g41380, LOC_Os08g41410, LOC_Os08g41420, LOC_Os08g41430, LOC_Os08g41480, LOC_Os08g41510, LOC_Os08g41580, LOC_Os08g41590,
LOC_Os08g41710, LOC_Os08g41720, LOC_Os08g41740, LOC_Os08g41790, LOC_Os08g41810, LOC_Os08g41840, LOC_Os08g41850, LOC_Os08g41860, LOC_Os08g41900, LOC_Os08g41910, LOC_Os08g41920, LOC_Os08g41930, LOC_Os08g41940, LOC_Os08g42020, LOC_Os08g42040, LOC_Os08g42110, LOC_Os08g42140, LOC_Os08g42170, LOC_Os08g42180, LOC_Os08g42330, LOC_Os08g42340, LOC_Os08g42380, LOC_Os08g42390, LOC_Os08g42430, LOC_Os08g42510,
LOC_Os08g42530, LOC_Os08g42540, LOC_Os08g42550, LOC_Os08g42650, LOC_Os08g42680, LOC_Os08g42690, LOC_Os08g42760, LOC_Os08g42770, LOC_Os08g42790, LOC_Os08g42820, LOC_Os08g42910, LOC_Os08g42920, LOC_Os08g42950, LOC_Os08g43080, LOC_Os08g43100, LOC_Os08g43120, LOC_Os08g43130, LOC_Os08g43200, LOC_Os08g43220, LOC_Os08g43230, LOC_Os08g43310, LOC_Os08g43360, LOC_Os08g43430, LOC_Os08g43480, LOC_Os08g43500,
LOC_Os08g43550, LOC_Os08g43570, LOC_Os08g43600, LOC_Os08g43630, LOC_Os08g43640, LOC_Os08g43690, LOC_Os08g43730, LOC_Os08g44015, LOC_Os08g44030, LOC_Os08g44040, LOC_Os08g44080, LOC_Os08g44124, LOC_Os08g44190, LOC_Os08g44210, LOC_Os08g44220, LOC_Os08g44240, LOC_Os08g44280, LOC_Os08g44300, LOC_Os08g44310, LOC_Os08g44330, LOC_Os08g44410, LOC_Os08g44420, LOC_Os08g44440, LOC_Os08g44450, LOC_Os08g44480,
LOC_Os08g44500, LOC_Os08g44520, LOC_Os08g44540, LOC_Os08g44560, LOC_Os08g44570, LOC_Os08g44610, LOC_Os08g44650, LOC_Os08g44660, LOC_Os08g44740, LOC_Os08g44900, LOC_Os08g44960, LOC_Os08g44980, LOC_Os08g45000, LOC_Os08g45010, LOC_Os08g45040, LOC_Os08g45050, LOC_Os08g45080, LOC_Os08g45120, LOC_Os08g45130, LOC_Os08g45140, LOC_Os08g45190, LOC_Os08g45230, LOC_Os09g01050, LOC_Os09g01090, LOC_Os09g01160,
LOC_Os09g01280, LOC_Os09g01320, LOC_Os09g01370, LOC_Os09g01410, LOC_Os09g01490, LOC_Os09g01500, LOC_Os09g01580, LOC_Os09g01590, LOC_Os09g01600, LOC_Os09g01610, LOC_Os09g01620, LOC_Os09g01660, LOC_Os09g01670, LOC_Os09g01680, LOC_Os09g01900, LOC_Os09g01940, LOC_Os09g02070, LOC_Os09g02120, LOC_Os09g02200, LOC_Os09g02230, LOC_Os09g02300, LOC_Os09g02310, LOC_Os09g02330, LOC_Os09g02350, LOC_Os09g02370,
LOC_Os09g02400, LOC_Os09g02420, LOC_Os09g02430, LOC_Os09g02450, LOC_Os09g02490, LOC_Os09g02530, LOC_Os09g02630, LOC_Os09g02640, LOC_Os09g02690, LOC_Os09g02810, LOC_Os09g02840, LOC_Os09g02860, LOC_Os09g02870, LOC_Os09g02890, LOC_Os09g02900, LOC_Os09g02950, LOC_Os09g03050, LOC_Os09g03110, LOC_Os09g03160, LOC_Os09g03210, LOC_Os09g03230, LOC_Os09g03250, LOC_Os09g03300, LOC_Os09g03330, LOC_Os09g03480,
LOC_Os09g03540, LOC_Os09g03650, LOC_Os09g03680, LOC_Os09g03690, LOC_Os09g03780, LOC_Os09g03790, LOC_Os09g03820, LOC_Os09g03840, LOC_Os09g03850, LOC_Os09g03960, LOC_Os09g03980, LOC_Os09g04030, LOC_Os09g04060, LOC_Os09g04070, LOC_Os09g04360, LOC_Os09g04380, LOC_Os09g04384, LOC_Os09g04450, LOC_Os09g04480, LOC_Os09g04490, LOC_Os09g04500, LOC_Os09g04550, LOC_Os09g04560, LOC_Os09g04590, LOC_Os09g04670,
LOC_Os09g04710, LOC_Os09g04720, LOC_Os09g04870, LOC_Os09g04910, LOC_Os09g05030, LOC_Os09g05040, LOC_Os09g06330, LOC_Os09g06560, LOC_Os09g06634, LOC_Os09g06650, LOC_Os09g06760, LOC_Os09g06810, LOC_Os09g06880, LOC_Os09g06990, LOC_Os09g07030, LOC_Os09g07040, LOC_Os09g07100, LOC_Os09g07110, LOC_Os09g07120, LOC_Os09g07150, LOC_Os09g07300, LOC_Os09g07310, LOC_Os09g07330, LOC_Os09g07390, LOC_Os09g07440,
LOC_Os09g07480, LOC_Os09g07490, LOC_Os09g07530, LOC_Os09g07570, LOC_Os09g07750, LOC_Os09g07770, LOC_Os09g07780, LOC_Os09g07820, LOC_Os09g07890, LOC_Os09g07900, LOC_Os09g07920, LOC_Os09g07990, LOC_Os09g08000, LOC_Os09g08150, LOC_Os09g08180, LOC_Os09g08270, LOC_Os09g08330, LOC_Os09g08350, LOC_Os09g08360, LOC_Os09g08370, LOC_Os09g08379, LOC_Os09g08400, LOC_Os09g08430, LOC_Os09g08440, LOC_Os09g08460,
LOC_Os09g08480, LOC_Os09g08490, LOC_Os09g08520, LOC_Os09g08550, LOC_Os09g08590, LOC_Os09g08620, LOC_Os09g08640, LOC_Os09g08820, LOC_Os09g08840, LOC_Os09g08970, LOC_Os09g09010, LOC_Os09g09030, LOC_Os09g09210, LOC_Os09g09290, LOC_Os09g09310, LOC_Os09g09350, LOC_Os09g09360, LOC_Os09g09380, LOC_Os09g09430, LOC_Os09g09450, LOC_Os09g09460, LOC_Os09g09580, LOC_Os09g09600, LOC_Os09g09650, LOC_Os09g09690,
LOC_Os09g09760, LOC_Os09g09790, LOC_Os09g09810, LOC_Os09g09960, LOC_Os09g10000, LOC_Os09g10020, LOC_Os09g10240, LOC_Os09g10250, LOC_Os09g10290, LOC_Os09g10300, LOC_Os09g10360, LOC_Os09g10400, LOC_Os09g10570, LOC_Os09g10600, LOC_Os09g10610, LOC_Os09g10620, LOC_Os09g10630, LOC_Os09g10670, LOC_Os09g10710, LOC_Os09g10800, LOC_Os09g10860, LOC_Os09g10910, LOC_Os09g10950, LOC_Os09g10960, LOC_Os09g11005,
LOC_Os09g11020, LOC_Os09g11030, LOC_Os09g11050, LOC_Os09g11090, LOC_Os09g11130, LOC_Os09g11210, LOC_Os09g11240, LOC_Os09g11250, LOC_Os09g11310, LOC_Os09g11320, LOC_Os09g11350, LOC_Os09g11410, LOC_Os09g11500, LOC_Os09g11580, LOC_Os09g11630, LOC_Os09g11700, LOC_Os09g11800, LOC_Os09g11830, LOC_Os09g11840, LOC_Os09g11890, LOC_Os09g12000, LOC_Os09g12070, LOC_Os09g12080, LOC_Os09g12130, LOC_Os09g12150,
LOC_Os09g12180, LOC_Os09g12210, LOC_Os09g12270, LOC_Os09g12350, LOC_Os09g12390, LOC_Os09g12450, LOC_Os09g12500, LOC_Os09g12510, LOC_Os09g12540, LOC_Os09g12550, LOC_Os09g12560, LOC_Os09g12580, LOC_Os09g12590, LOC_Os09g12600, LOC_Os09g12615, LOC_Os09g12620, LOC_Os09g12630, LOC_Os09g12640, LOC_Os09g12680, LOC_Os09g12820, LOC_Os09g12900, LOC_Os09g12910, LOC_Os09g12920, LOC_Os09g12950, LOC_Os09g13110,
LOC_Os09g13180, LOC_Os09g13220, LOC_Os09g13230, LOC_Os09g13360, LOC_Os09g13420, LOC_Os09g13490, LOC_Os09g13530, LOC_Os09g13600, LOC_Os09g13680, LOC_Os09g13700, LOC_Os09g13760, LOC_Os09g13850, LOC_Os09g13910, LOC_Os09g13940, LOC_Os09g13970, LOC_Os09g14110, LOC_Os09g14170, LOC_Os09g14190, LOC_Os09g14240, LOC_Os09g14260, LOC_Os09g14350, LOC_Os09g14400, LOC_Os09g14550, LOC_Os09g14580, LOC_Os09g14680,
LOC_Os09g14690, LOC_Os09g14820, LOC_Os09g14830, LOC_Os09g14860, LOC_Os09g14880, LOC_Os09g14890, LOC_Os09g15150, LOC_Os09g15220, LOC_Os09g15250, LOC_Os09g15270, LOC_Os09g15310, LOC_Os09g15320, LOC_Os09g15389, LOC_Os09g15400, LOC_Os09g15520, LOC_Os09g15530, LOC_Os09g15540, LOC_Os09g15550, LOC_Os09g15560, LOC_Os09g15590, LOC_Os09g15620, LOC_Os09g15639, LOC_Os09g15660, LOC_Os09g15680, LOC_Os09g15700,
LOC_Os09g15720, LOC_Os09g15740, LOC_Os09g15750, LOC_Os09g15800, LOC_Os09g15810, LOC_Os09g15830, LOC_Os09g15840, LOC_Os09g15870, LOC_Os09g15880, LOC_Os09g15900, LOC_Os09g15970, LOC_Os09g15980, LOC_Os09g16000, LOC_Os09g16070, LOC_Os09g16080, LOC_Os09g16140, LOC_Os09g16160, LOC_Os09g16190, LOC_Os09g16230, LOC_Os09g16250, LOC_Os09g16320, LOC_Os09g16330, LOC_Os09g16380, LOC_Os09g16390, LOC_Os09g16420,
LOC_Os09g16440, LOC_Os09g16500, LOC_Os09g16560, LOC_Os09g16660, LOC_Os09g16710, LOC_Os09g16720, LOC_Os09g16870, LOC_Os09g16910, LOC_Os09g16920, LOC_Os09g16940, LOC_Os09g16990, LOC_Os09g17040, LOC_Os09g17049, LOC_Os09g17120, LOC_Os09g17130, LOC_Os09g17180, LOC_Os09g17200, LOC_Os09g17270, LOC_Os09g17440, LOC_Os09g17510, LOC_Os09g17620, LOC_Os09g17670, LOC_Os09g17680, LOC_Os09g17700, LOC_Os09g17750,
LOC_Os09g17780, LOC_Os09g17870, LOC_Os09g18010, LOC_Os09g18040, LOC_Os09g18050, LOC_Os09g18320, LOC_Os09g18450, LOC_Os09g19136, LOC_Os09g19150, LOC_Os09g19210, LOC_Os09g19290, LOC_Os09g19380, LOC_Os09g19390, LOC_Os09g19420, LOC_Os09g19430, LOC_Os09g19520, LOC_Os09g19540, LOC_Os09g19570, LOC_Os09g19580, LOC_Os09g19650, LOC_Os09g19690, LOC_Os09g19700, LOC_Os09g19734, LOC_Os09g19750, LOC_Os09g19780,
LOC_Os09g19800, LOC_Os09g19830, LOC_Os09g19850, LOC_Os09g19880, LOC_Os09g19900, LOC_Os09g19910, LOC_Os09g19920, LOC_Os09g19940, LOC_Os09g19950, LOC_Os09g19980, LOC_Os09g19990, LOC_Os09g20020, LOC_Os09g20050, LOC_Os09g20170, LOC_Os09g20210, LOC_Os09g20270, LOC_Os09g20300, LOC_Os09g20320, LOC_Os09g20340, LOC_Os09g20350, LOC_Os09g20360, LOC_Os09g20370, LOC_Os09g20390, LOC_Os09g20410, LOC_Os09g20420,
LOC_Os09g20430, LOC_Os09g20470, LOC_Os09g20490, LOC_Os09g20510, LOC_Os09g20520, LOC_Os09g20530, LOC_Os09g20540, LOC_Os09g20550, LOC_Os09g20560, LOC_Os09g20570, LOC_Os09g20590, LOC_Os09g20600, LOC_Os09g20630, LOC_Os09g20650, LOC_Os09g20700, LOC_Os09g20740, LOC_Os09g20790, LOC_Os09g20800, LOC_Os09g20810, LOC_Os09g20820, LOC_Os09g20840, LOC_Os09g20860, LOC_Os09g20870, LOC_Os09g20890, LOC_Os09g20950,
LOC_Os09g20960, LOC_Os09g20970, LOC_Os09g21040, LOC_Os09g21050, LOC_Os09g21080, LOC_Os09g21090, LOC_Os09g21100, LOC_Os09g21110, LOC_Os09g21120, LOC_Os09g21130, LOC_Os09g21150, LOC_Os09g21160, LOC_Os09g21170, LOC_Os09g21210, LOC_Os09g21240, LOC_Os09g21250, LOC_Os09g21260, LOC_Os09g21270, LOC_Os09g21350, LOC_Os09g21360, LOC_Os09g21380, LOC_Os09g21410, LOC_Os09g21460, LOC_Os09g21500, LOC_Os09g21510,
LOC_Os09g21540, LOC_Os09g21590, LOC_Os09g21630, LOC_Os09g21660, LOC_Os09g21670, LOC_Os09g21720, LOC_Os09g21780, LOC_Os09g21830, LOC_Os09g21840, LOC_Os09g21900, LOC_Os09g21910, LOC_Os09g21960, LOC_Os09g22080, LOC_Os09g22140, LOC_Os09g22280, LOC_Os09g22320, LOC_Os09g22490, LOC_Os09g22500, LOC_Os09g22550, LOC_Os09g23170, LOC_Os09g23180, LOC_Os09g23260, LOC_Os09g23290, LOC_Os09g23370, LOC_Os09g23380,
LOC_Os09g23399, LOC_Os09g23430, LOC_Os09g23440, LOC_Os09g23460, LOC_Os09g23480, LOC_Os09g23580, LOC_Os09g23630, LOC_Os09g23640, LOC_Os09g23690, LOC_Os09g23700, LOC_Os09g23740, LOC_Os09g23850, LOC_Os09g23870, LOC_Os09g23880, LOC_Os09g23890, LOC_Os09g23894, LOC_Os09g24050, LOC_Os09g24170, LOC_Os09g24220, LOC_Os09g24300, LOC_Os09g24320, LOC_Os09g24480, LOC_Os09g24500, LOC_Os09g24550, LOC_Os09g24560,
LOC_Os09g24610, LOC_Os09g24630, LOC_Os09g24640, LOC_Os09g24660, LOC_Os09g24670, LOC_Os09g24680, LOC_Os09g24690, LOC_Os09g24770, LOC_Os09g24800, LOC_Os09g24840, LOC_Os09g24850, LOC_Os09g24940, LOC_Os09g24954, LOC_Os09g25040, LOC_Os09g25050, LOC_Os09g25110, LOC_Os09g25150, LOC_Os09g25210, LOC_Os09g25220, LOC_Os09g25240, LOC_Os09g25260, LOC_Os09g25310, LOC_Os09g25314, LOC_Os09g25350, LOC_Os09g25370,
LOC_Os09g25390, LOC_Os09g25440, LOC_Os09g25450, LOC_Os09g25470, LOC_Os09g25480, LOC_Os09g25490, LOC_Os09g25530, LOC_Os09g25580, LOC_Os09g25590, LOC_Os09g25600, LOC_Os09g25620, LOC_Os09g25640, LOC_Os09g25700, LOC_Os09g25720, LOC_Os09g25740, LOC_Os09g25770, LOC_Os09g25840, LOC_Os09g25850, LOC_Os09g25865, LOC_Os09g25890, LOC_Os09g25900, LOC_Os09g25910, LOC_Os09g25934, LOC_Os09g25945, LOC_Os09g25950,
LOC_Os09g26010, LOC_Os09g26050, LOC_Os09g26060, LOC_Os09g26110, LOC_Os09g26130, LOC_Os09g26170, LOC_Os09g26190, LOC_Os09g26230, LOC_Os09g26240, LOC_Os09g26250, LOC_Os09g26270, LOC_Os09g26280, LOC_Os09g26350, LOC_Os09g26400, LOC_Os09g26430, LOC_Os09g26470, LOC_Os09g26480, LOC_Os09g26490, LOC_Os09g26510, LOC_Os09g26540, LOC_Os09g26554, LOC_Os09g26580, LOC_Os09g26610, LOC_Os09g26650, LOC_Os09g26670,
LOC_Os09g26740, LOC_Os09g26800, LOC_Os09g26820, LOC_Os09g26900, LOC_Os09g26910, LOC_Os09g27040, LOC_Os09g27070, LOC_Os09g27090, LOC_Os09g27120, LOC_Os09g27140, LOC_Os09g27180, LOC_Os09g27190, LOC_Os09g27200, LOC_Os09g27210, LOC_Os09g27240, LOC_Os09g27250, LOC_Os09g27270, LOC_Os09g27310, LOC_Os09g27370, LOC_Os09g27380, LOC_Os09g27390, LOC_Os09g27410, LOC_Os09g27430, LOC_Os09g27460, LOC_Os09g27470,
LOC_Os09g27540, LOC_Os09g27550, LOC_Os09g27610, LOC_Os09g27620, LOC_Os09g27640, LOC_Os09g27734, LOC_Os09g27850, LOC_Os09g27860, LOC_Os09g27880, LOC_Os09g27900, LOC_Os09g28040, LOC_Os09g28050, LOC_Os09g28090, LOC_Os09g28170, LOC_Os09g28190, LOC_Os09g28200, LOC_Os09g28250, LOC_Os09g28270, LOC_Os09g28440, LOC_Os09g28560, LOC_Os09g28710, LOC_Os09g28750, LOC_Os09g28810, LOC_Os09g28820, LOC_Os09g28850,
LOC_Os09g28920, LOC_Os09g28940, LOC_Os09g29060, LOC_Os09g29080, LOC_Os09g29090, LOC_Os09g29150, LOC_Os09g29170, LOC_Os09g29190, LOC_Os09g29270, LOC_Os09g29300, LOC_Os09g29350, LOC_Os09g29370, LOC_Os09g29430, LOC_Os09g29500, LOC_Os09g29550, LOC_Os09g29570, LOC_Os09g29630, LOC_Os09g29680, LOC_Os09g29750, LOC_Os09g29760, LOC_Os09g29790, LOC_Os09g29800, LOC_Os09g29850, LOC_Os09g29860, LOC_Os09g29910,
LOC_Os09g29940, LOC_Os09g29970, LOC_Os09g29980, LOC_Os09g29990, LOC_Os09g30000, LOC_Os09g30020, LOC_Os09g30030, LOC_Os09g30060, LOC_Os09g30130, LOC_Os09g30140, LOC_Os09g30160, LOC_Os09g30170, LOC_Os09g30180, LOC_Os09g30190, LOC_Os09g30200, LOC_Os09g30210, LOC_Os09g30240, LOC_Os09g30290, LOC_Os09g30300, LOC_Os09g30310, LOC_Os09g30330, LOC_Os09g30410, LOC_Os09g30442, LOC_Os09g30466, LOC_Os09g30498,
LOC_Os09g31050, LOC_Os09g31060, LOC_Os09g31120, LOC_Os09g31140, LOC_Os09g31180, LOC_Os09g31190, LOC_Os09g31210, LOC_Os09g31280, LOC_Os09g31300, LOC_Os09g31350, LOC_Os09g31434, LOC_Os09g31438, LOC_Os09g31450, LOC_Os09g31462, LOC_Os09g31486, LOC_Os09g31490, LOC_Os09g31498, LOC_Os09g31518, LOC_Os09g31950, LOC_Os09g31990, LOC_Os09g32020, LOC_Os09g32025, LOC_Os09g32040, LOC_Os09g32050, LOC_Os09g32080,
LOC_Os09g32095, LOC_Os09g32120, LOC_Os09g32130, LOC_Os09g32140, LOC_Os09g32169, LOC_Os09g32190, LOC_Os09g32220, LOC_Os09g32240, LOC_Os09g32250, LOC_Os09g32274, LOC_Os09g32290, LOC_Os09g32300, LOC_Os09g32350, LOC_Os09g32360, LOC_Os09g32370, LOC_Os09g32430, LOC_Os09g32440, LOC_Os09g32470, LOC_Os09g32500, LOC_Os09g32520, LOC_Os09g32532, LOC_Os09g32540, LOC_Os09g32570, LOC_Os09g32590, LOC_Os09g32650
